Inorganic Ion Transport and Metabolism in Pseudomonas aestusnigri VGXO14
Subsystem of EMBL GEMs Pseudomonas aestusnigri VGXO14, a genome-scale metabolic model of Pseudomonas aestusnigri VGXO14. It holds 40 reactions and 33 genes.
The model file names no subsystems; reactions are grouped by the subsystem or pathway that their identifiers have in BiGG, VMH, KEGG or MetaCyc, so a group may be only a fragment of its pathway.

1. Arsenate reductase, EC 1.20.4.1
   Arsenate + 2 Reduced glutathione → Arsenite + Oxidized glutathione + H2O  (cytosol)
   Genes: WP_088275573.1

2. Calcium / sodium antiporter (1:1)
   Calcium [cytosol] + Sodium [periplasm] ⇌ Sodium [cytosol] + Calcium [periplasm]
   Genes: WP_088274335.1 or WP_088276234.1

3. Chloride transport out via proton antiport (2:1) (periplasm)
   H+ [cytosol] + 2 Chloride [periplasm] → 2 Chloride [cytosol] + H+ [periplasm]

4. Cobalt (Co+2) transport out via proton antiport (periplasm)
   Co2+ [cytosol] + H+ [periplasm] → H+ [cytosol] + Co2+ [periplasm]
   Genes: QUD69_RS07800 [WP_011914465_1] or WP_088273918.1

5. Cuprous Oxidase (Cu+1), EC 1.16.3
   4 Cu+ + 4 H+ + O2 → 4 Cu2+ + 2 H2O  (periplasm)
   Genes: WP_088278006.1

6. Copper transport in via permease (no H+)
   Cu2+ [periplasm] → Cu2+ [cytosol]

7. Copper (Cu+2) ABC transporter (periplasm), EC 3.6.3.4
   ATP [cytosol] + Cu2+ [cytosol] + H2O [cytosol] → ADP [cytosol] + H+ [cytosol] + Phosphate [cytosol] + Cu2+ [periplasm]
   Genes: WP_088276674.1

8. FMNH2-dependent monooxygenase, EC 1.14.14.5
   Reduced FMN + Isethionic acid + O2 → FMN + Glycolaldehyde + H+ + H2O + Sulfite  (cytosol)
   Genes: WP_088276448.1

9. FMNH2-dependent monooxygenase (methanesulfonate), EC 1.14.14.5
   Reduced FMN + Methanesulfonate + O2 → Formaldehyde + FMN + H+ + H2O + Sulfite  (cytosol)
   Genes: WP_088276448.1

10. FMNH2-dependent monooxygenase (ethanesulfonate)
   Ethanesulfonate + Reduced FMN + O2 → Acetaldehyde + FMN + H+ + H2O + Sulfite  (cytosol)
   Genes: WP_088276448.1

11. FMNH2-dependent monooxygenase (butanesulfonate), EC 1.14.14.5
   Butanesulfonate + Reduced FMN + O2 → Butanal + FMN + H+ + H2O + Sulfite  (cytosol)
   Genes: WP_088276448.1

12. FMNH2-dependent monooxygenase (sulfoacetate)
   Reduced FMN + O2 + Sulfoacetate → FMN + Glyoxylate + H+ + H2O + Sulfite  (cytosol)
   Genes: WP_088276448.1

13. Fe-enterobactin transport via ABC system (periplasm), EC 3.6.3.34
   ATP [cytosol] + H2O [cytosol] + Fe-enterobactin [periplasm] → ADP [cytosol] + Fe-enterobactin [cytosol] + H+ [cytosol] + Phosphate [cytosol]

14. Fe-enterobactin reduction (Fe(III)-unloading)
   2 Fe-enterobactin + Reduced riboflavin → 2 Enterochelin + 2 Fe2+ + 2 H+ + Riboflavin  (cytosol)

15. Iron (Fe+2) transport out via proton antiport (periplasm)
   Fe2+ [cytosol] + H+ [periplasm] → H+ [cytosol] + Fe2+ [periplasm]
   Genes: WP_088273918.1

16. Iron (II) transport via ABC system (periplasm)
   ATP [cytosol] + H2O [cytosol] + Fe2+ [periplasm] → ADP [cytosol] + Fe2+ [cytosol] + H+ [cytosol] + Phosphate [cytosol]
   Genes: WP_088273442.1 or WP_088276432.1

17. Ferroxidase, EC 1.16.3.1
   4 Fe2+ + 4 H+ + O2 → 4 Fe3+ + 2 H2O  (periplasm)
   Genes: WP_088278006.1

18. Iron (III) transport via ABC system (periplasm to cytoplasm), EC 3.6.3.30
   ATP [cytosol] + H2O [cytosol] + Fe3+ [periplasm] → ADP [cytosol] + Fe3+ [cytosol] + H+ [cytosol] + Phosphate [cytosol]
   Genes: WP_088274514.1 and WP_088274884.1 and WP_088277411.1

19. Enterochelin transport (secretion periplasm)
   Enterochelin [periplasm] + H+ [periplasm] → H+ [cytosol] + Enterochelin [extracellular space]
   Genes: WP_088273417.1

20. Mercury (Hg+2) transport out via proton antiport (periplasm)
   Hg2+ [cytosol] + H+ [periplasm] → H+ [cytosol] + Hg2+ [periplasm]
   Genes: WP_088273918.1

21. Magnesium (Mg+2) ABC transporter (ubtake, periplasm), EC 3.6.3.2
   ATP [cytosol] + H2O [cytosol] + Magnesium [periplasm] → ADP [cytosol] + H+ [cytosol] + Magnesium [cytosol] + Phosphate [cytosol]
   Genes: WP_088276724.1

22. Manganese (Mn+2) transport out via proton antiport (periplasm)
   Mn2+ [cytosol] + H+ [periplasm] → H+ [cytosol] + Mn2+ [periplasm]
   Genes: QUD69_RS07800 [WP_011914465_1] or WP_088273918.1

23. Molybdate transport via ABC system (periplasm), EC 3.6.3.29
   ATP [cytosol] + H2O [cytosol] + Molybdate [periplasm] → ADP [cytosol] + H+ [cytosol] + Molybdate [cytosol] + Phosphate [cytosol]
   Genes: (WP_088278060.1 and WP_088278062.1 and WP_088278064.1) or (WP_088278058.1 and WP_088278060.1 and WP_088278062.1 and WP_088278064.1)

24. Sodium proton antiporter (H:NA is 1.5) (periplasm)
   2 Sodium [cytosol] + 3 H+ [periplasm] → 3 H+ [cytosol] + 2 Sodium [periplasm]
   Genes: WP_088276538.1

25. Sodium transport out via proton antiport (cytoplasm to periplasm)
   Sodium [cytosol] + H+ [periplasm] → H+ [cytosol] + Sodium [periplasm]
   Genes: WP_088273719.1 or WP_088274330.1

26. Ammonia reversible transport (periplasm)
   Ammonium [periplasm] ⇌ Ammonium [cytosol]
   Genes: none (spontaneous)

27. Nickle (Ni+2) transport out via proton antiport (periplasm)
   Nickel [cytosol] + H+ [periplasm] → H+ [cytosol] + Nickel [periplasm]
   Genes: QUD69_RS07800 [WP_011914465_1] or WP_088273918.1

28. O2 transport via diffusion (periplasm)
   O2 [periplasm] ⇌ O2 [cytosol]
   Genes: none (spontaneous)

29. Phosphate transport via ABC system (uptake, periplasm), EC 3.6.3.27
   ATP [cytosol] + H2O [cytosol] + Phosphate [periplasm] → ADP [cytosol] + H+ [cytosol] + 2 Phosphate [cytosol]
   Genes: pstB [WP_088275795_1] and WP_088275796.1 and WP_088275797.1 and QUD69_RS05715 [WP_088275799_1]

30. Salmochelin S4 Fe III transport via ABC system periplasm
   ATP [cytosol] + H2O [cytosol] + Salmochelin-S4-Fe-III [periplasm] → ADP [cytosol] + H+ [cytosol] + Phosphate [cytosol] + Salmochelin-S4-Fe-III [cytosol]

31. Salmochelin S4 Fe III reduction Fe III unloading
   Reduced riboflavin + 2 Salmochelin-S4-Fe-III → 2 Fe2+ + 2 H+ + Riboflavin + 2 Salmochelin-S4  (cytosol)

32. Salmochelin S4 transport secretion periplasm
   H+ [periplasm] + Salmochelin-S4 [periplasm] → H+ [cytosol] + Salmochelin-S4 [extracellular space]

33. Sulfate transport via ABC system (periplasm), EC 3.6.3.25
   ATP [cytosol] + H2O [cytosol] + Sulfate [periplasm] → ADP [cytosol] + H+ [cytosol] + Phosphate [cytosol] + Sulfate [cytosol]
   Genes: (WP_088278060.1 and WP_088278062.1 and WP_088278064.1) or (WP_088278058.1 and WP_088278060.1 and WP_088278062.1 and WP_088278064.1)

34. Thiosulfate transport via ABC system (periplasm), EC 3.6.3.25
   ATP [cytosol] + H2O [cytosol] + Thiosulfate [periplasm] → ADP [cytosol] + H+ [cytosol] + Phosphate [cytosol] + Thiosulfate [cytosol]
   Genes: (WP_088278060.1 and WP_088278062.1 and WP_088278064.1) or (WP_088278058.1 and WP_088278060.1 and WP_088278062.1 and WP_088278064.1)

35. Cadmium (Cd+2) transport out via proton antiport (periplasm)
   Cadmium [cytosol] + H+ [periplasm] → H+ [cytosol] + Cadmium [periplasm]
   Genes: QUD69_RS07800 [WP_011914465_1] or WP_088273918.1

36. Cadmium (+2) transport in via permease (no H+)
   Cadmium [periplasm] → Cadmium [cytosol]

37. Potassium transport in via proton symport (periplasm)
   H+ [periplasm] + Potassium [periplasm] → H+ [cytosol] + Potassium [cytosol]
   Genes: WP_088275917.1 or (WP_088275916.1 and WP_088275917.1)

38. Potassium transport out via proton antiport (periplasm)
   Potassium [cytosol] + H+ [periplasm] → H+ [cytosol] + Potassium [periplasm]
   Genes: WP_088273719.1 or WP_088274273.1 or WP_088276573.1

39. Zinc (Zn+2) transport out via proton antiport (periplasm)
   Zinc [cytosol] + H+ [periplasm] → H+ [cytosol] + Zinc [periplasm]
   Genes: QUD69_RS07800 [WP_011914465_1] or WP_088273918.1

40. Zinc (Zn+2) transport via ABC system (periplasm), EC 3.6.3.5
   ATP [cytosol] + H2O [cytosol] + Zinc [periplasm] → ADP [cytosol] + H+ [cytosol] + Phosphate [cytosol] + Zinc [cytosol]
   Genes: WP_088276934.1 and znuC [WP_088276938_1] and WP_088276940.1

Genes: WP_088275573.1, WP_088274335.1, WP_088276234.1, QUD69_RS07800, WP_088273918.1, WP_088278006.1, WP_088276674.1, WP_088276448.1, WP_088273442.1, WP_088276432.1, WP_088274514.1, WP_088274884.1, WP_088277411.1, WP_088273417.1, WP_088275917.1, WP_088275916.1, WP_088273719.1, WP_088274273.1, WP_088276573.1, WP_088276724.1, WP_088278060.1, WP_088278062.1, WP_088278064.1, WP_088278058.1, WP_088276538.1, WP_088274330.1, pstB, WP_088275796.1, WP_088275797.1, QUD69_RS05715, WP_088276934.1, znuC, WP_088276940.1